L-homocysteine biosynthesis in Jiangella asiatica

Class: Amino-acid biosynthesis. Proteins placed by automatic annotation (unreviewed entries).

Sub-pathway: L-homocysteine from S-adenosyl-L-homocysteine
Step 1 of 1: adenosylhomocysteinase (EC 3.13.2.1). Genes: ahcY (E1269_01245, A0A4R5DNN8), ahcY (E1269_04460, A0A4V6PFS0)
  S-adenosyl-L-homocysteine + H2O = L-homocysteine + adenosine [RHEA:21708]
